Alpha-ribazole biosynthesis in Tepidamorphus gemmatus

Class: Nucleoside biosynthesis. Proteins placed by automatic annotation (unreviewed entries).

Sub-pathway: alpha-ribazole from 5,6-dimethylbenzimidazole
Step 1 of 2: nicotinate-nucleotide--dimethylbenzimidazole phosphoribosyltransferase (EC 2.4.2.21). Genes: cobT (EDC22_101432, A0A4R3MJH6)
  5,6-dimethylbenzimidazole + nicotinate beta-D-ribonucleotide = alpha-ribazole 5'-phosphate + nicotinate + H(+) [RHEA:11196]
